CDP-diacylglycerol biosynthesis in Pseudomonas spelaei

Class: Phospholipid metabolism. Proteins placed by automatic annotation (unreviewed entries).

Sub-pathway: CDP-diacylglycerol from sn-glycerol 3-phosphate
Step 1 of 3: glycerol-3-phosphate 1-O-acyltransferase (EC 2.3.1.15). Genes: plsB (GNF76_02625, A0A6I3W7U7)
  sn-glycerol 3-phosphate + an acyl-CoA = a 1-acyl-sn-glycero-3-phosphate + CoA [RHEA:15325]
Step 2 of 3: 1-acylglycerol-3-phosphate O-acyltransferase (EC 2.3.1.51). Genes: GNF76_10645 (A0A6I3W3M8)
  a 1-acyl-sn-glycero-3-phosphate + an acyl-CoA = a 1,2-diacyl-sn-glycero-3-phosphate + CoA [RHEA:19709]
Step 3 of 3: phosphatidate cytidylyltransferase (EC 2.7.7.41). Genes: GNF76_02515 (A0A6I3VXS9)
  a 1,2-diacyl-sn-glycero-3-phosphate + CTP + H(+) = a CDP-1,2-diacyl-sn-glycerol + diphosphate [RHEA:16229]
